Organism: Actinokineospora bangkokensis. Proteins placed by automatic annotation (unreviewed entries).

Sub-pathway: (S)-allantoin from urate
Step 1 of 3: factor independent urate hydroxylase (EC 1.7.3.3). Genes: BJP25_08695 (A0A1Q9LSL1)
  urate + O2 + H2O = 5-hydroxyisourate + H2O2 [RHEA:21368]

Pathway: urate degradation (purine metabolism) in Actinokineospora bangkokensis.
